# Peptidoglycan biosynthesis - Candidatus Westeberhardia cardiocondylae
KEGG pathway wca00550
Organism: Candidatus Westeberhardia cardiocondylae (Prokaryotes > Bacteria > Enterobacteria > Westeberhardia)
Derived from the reference map by orthology, which does not show that the pathway is active here.
Only part of this genome's gene assignments is listed here.
Class: Metabolism > Glycan biosynthesis and metabolism

[Reactions]
  UDP-N-acetyl-3-(1-carboxyvinyl)-D-glucosamine => UDP-N-acetylmuramate. UDP-N-acetylmuramate + NAD+ <=> UDP-N-acetyl-3-(1-carboxyvinyl)-D-glucosamine + NADH + H+ (R03191, EC 1.3.1.98). Catalysed by UDP-N-acetylmuramate dehydrogenase: murB (WEOB_036).
  UDP-N-acetylmuramate => UDP-N-acetylmuramoyl-L-alanine. ATP + UDP-N-acetylmuramate + L-Alanine <=> ADP + Orthophosphate + UDP-N-acetylmuramoyl-L-alanine (R03193, EC 6.3.2.8). Catalysed by UDP-N-acetylmuramate--alanine ligase: murC (WEOB_157).
  UDP-N-acetylmuramoyl-L-alanine => UDP-N-acetylmuramoyl-L-alanyl-D-glutamate. ATP + UDP-N-acetylmuramoyl-L-alanine + D-Glutamate <=> ADP + Orthophosphate + UDP-N-acetylmuramoyl-L-alanyl-D-glutamate (R02783, EC 6.3.2.9). Catalysed by UDP-N-acetylmuramoylalanine--D-glutamate ligase: murD (WEOB_159).
  UDP-N-acetylmuramoyl-L-alanyl-gamma-D-glutamyl-L-lysine + D-Alanyl-D-alanine => UDPMurNAc(oyl-L-Ala-D-gamma-Glu-L-Lys-D-Ala-D-Ala). ATP + UDP-N-acetylmuramoyl-L-alanyl-gamma-D-glutamyl-L-lysine + D-Alanyl-D-alanine <=> ADP + Orthophosphate + UDPMurNAc(oyl-L-Ala-D-gamma-Glu-L-Lys-D-Ala-D-Ala) (R04573, EC 6.3.2.10). Catalysed by UDP-N-acetylmuramoyl-tripeptide--D-alanyl-D-alanine ligase: murF (WEOB_161).
  UDPMurNAc(oyl-L-Ala-D-gamma-Glu-L-Lys-D-Ala-D-Ala) + di-trans,poly-cis-Undecaprenyl phosphate => MurAc(oyl-L-Ala-D-gamma-Glu-L-Lys-D-Ala-D-Ala)-diphospho-undecaprenol. UDPMurNAc(oyl-L-Ala-D-gamma-Glu-L-Lys-D-Ala-D-Ala) + di-trans,poly-cis-Undecaprenyl phosphate <=> UMP + MurAc(oyl-L-Ala-D-gamma-Glu-L-Lys-D-Ala-D-Ala)-diphospho-undecaprenol (R05629, EC 2.7.8.13). Catalysed by phospho-N-acetylmuramoyl-pentapeptide-transferase: mraY (WEOB_160).
  MurAc(oyl-L-Ala-D-gamma-Glu-L-Lys-D-Ala-D-Ala)-diphospho-undecaprenol => Undecaprenyl-diphospho-N-acetylmuramoyl-(N-acetylglucosamine)-L-alanyl-gamma-D-glutamyl-L-lysyl-D-alanyl-D-alanine. MurAc(oyl-L-Ala-D-gamma-Glu-L-Lys-D-Ala-D-Ala)-diphospho-undecaprenol + UDP-N-acetyl-alpha-D-glucosamine <=> Undecaprenyl-diphospho-N-acetylmuramoyl-(N-acetylglucosamine)-L-alanyl-gamma-D-glutamyl-L-lysyl-D-alanyl-D-alanine + UDP (R05662, EC 2.4.1.227). Catalysed by UDP-N-acetylglucosamine--N-acetylmuramyl-(pentapeptide) pyrophosphoryl-undecaprenol N-acetylglucosamine transferase: murG (WEOB_158).
  UDP-N-acetylmuramoyl-L-alanyl-D-glutamate => UDP-N-acetylmuramoyl-L-alanyl-gamma-D-glutamyl-meso-2,6-diaminopimelate. ATP + UDP-N-acetylmuramoyl-L-alanyl-D-glutamate + meso-2,6-Diaminoheptanedioate <=> ADP + Orthophosphate + UDP-N-acetylmuramoyl-L-alanyl-gamma-D-glutamyl-meso-2,6-diaminopimelate (R02788, EC 6.3.2.13). Catalysed by UDP-N-acetylmuramoyl-L-alanyl-D-glutamate--2,6-diaminopimelate ligase: murE (WEOB_162).
  UDP-N-acetylmuramoyl-L-alanyl-gamma-D-glutamyl-meso-2,6-diaminopimelate + D-Alanyl-D-alanine => UDP-N-acetylmuramoyl-L-alanyl-D-glutamyl-6-carboxy-L-lysyl-D-alanyl-D-alanine. ATP + UDP-N-acetylmuramoyl-L-alanyl-gamma-D-glutamyl-meso-2,6-diaminopimelate + D-Alanyl-D-alanine <=> ADP + Orthophosphate + UDP-N-acetylmuramoyl-L-alanyl-D-glutamyl-6-carboxy-L-lysyl-D-alanyl-D-alanine (R04617, EC 6.3.2.10). Catalysed by UDP-N-acetylmuramoyl-tripeptide--D-alanyl-D-alanine ligase: murF.
  UDP-N-acetylmuramoyl-L-alanyl-D-glutamyl-6-carboxy-L-lysyl-D-alanyl-D-alanine + di-trans,poly-cis-Undecaprenyl phosphate => Undecaprenyl-diphospho-N-acetylmuramoyl-L-alanyl-D-glutamyl-meso-2,6-diaminopimeloyl-D-alanyl-D-alanine. UDP-N-acetylmuramoyl-L-alanyl-D-glutamyl-6-carboxy-L-lysyl-D-alanyl-D-alanine + di-trans,poly-cis-Undecaprenyl phosphate <=> UMP + Undecaprenyl-diphospho-N-acetylmuramoyl-L-alanyl-D-glutamyl-meso-2,6-diaminopimeloyl-D-alanyl-D-alanine (R05630, EC 2.7.8.13). Catalysed by phospho-N-acetylmuramoyl-pentapeptide-transferase: mraY.
  Undecaprenyl-diphospho-N-acetylmuramoyl-L-alanyl-D-glutamyl-meso-2,6-diaminopimeloyl-D-alanyl-D-alanine => Undecaprenyl-diphospho-N-acetylmuramoyl-(N-acetylglucosamine)-L-alanyl-D-glutamyl-meso-2,6-diaminopimeloyl-D-alanyl-D-alanine. Undecaprenyl-diphospho-N-acetylmuramoyl-L-alanyl-D-glutamyl-meso-2,6-diaminopimeloyl-D-alanyl-D-alanine + UDP-N-acetyl-alpha-D-glucosamine <=> Undecaprenyl-diphospho-N-acetylmuramoyl-(N-acetylglucosamine)-L-alanyl-D-glutamyl-meso-2,6-diaminopimeloyl-D-alanyl-D-alanine + UDP (R05032, EC 2.4.1.227). Catalysed by UDP-N-acetylglucosamine--N-acetylmuramyl-(pentapeptide) pyrophosphoryl-undecaprenol N-acetylglucosamine transferase: murG.
  UDP-N-acetyl-3-(1-carboxyvinyl)-D-glucosamine => UDP-N-acetylmuramate. UDP-N-acetylmuramate + NADP+ <=> UDP-N-acetyl-3-(1-carboxyvinyl)-D-glucosamine + NADPH + H+ (R03192, EC 1.3.1.98). Catalysed by UDP-N-acetylmuramate dehydrogenase: murB.
  D-Alanine <=> D-Alanyl-D-alanine. ATP + 2 D-Alanine <=> ADP + Orthophosphate + D-Alanyl-D-alanine (R01150, EC 6.3.2.4). Catalysed by D-alanine-D-alanine ligase: ddlA (WEOB_334).
  trans,trans-Farnesyl diphosphate => di-trans,poly-cis-Undecaprenyl diphosphate. trans,trans-Farnesyl diphosphate + 8 Isopentenyl diphosphate <=> di-trans,poly-cis-Undecaprenyl diphosphate + 8 Diphosphate (R06447, EC 2.5.1.31). Catalysed by undecaprenyl diphosphate synthase: ispU (WEOB_356).

[Other genes on the map]
  mrdA (WEOB_218): penicillin-binding protein 2 [K05515; EC 3.4.16.4]
  mrdB (WEOB_219): peptidoglycan glycosyltransferase [K05837; EC 2.4.99.28]
